A KEGG organism pathway
Organism: Hafnia paralvei (Prokaryotes > Bacteria > Enterobacteria > Hafnia)
Projected from a reference pathway through KEGG orthologs, so not all of it need apply to this organism.

[Reaction sequence 1]
(1) D-Fructose 6-phosphate => D-Glucosamine 6-phosphate. L-Glutamine + D-Fructose 6-phosphate <=> L-Glutamate + D-Glucosamine 6-phosphate (R00768, EC 2.6.1.16). Catalysed by glutamine---fructose-6-phosphate transaminase (isomerizing): glmS (AL518_04750).
(2) D-Glucosamine 6-phosphate <=> alpha-D-Glucosamine 1-phosphate. alpha-D-Glucosamine 1-phosphate <=> D-Glucosamine 6-phosphate (R02060, EC 5.4.2.10). Catalysed by phosphoglucosamine mutase: AL518_02010.
(3) alpha-D-Glucosamine 1-phosphate => N-Acetyl-alpha-D-glucosamine 1-phosphate. Acetyl-CoA + alpha-D-Glucosamine 1-phosphate <=> CoA + N-Acetyl-alpha-D-glucosamine 1-phosphate (R05332, EC 2.3.1.157). Catalysed by bifunctional UDP-N-acetylglucosamine pyrophosphorylase / glucosamine-1-phosphate N-acetyltransferase: glmU (AL518_04755).
(4) N-Acetyl-alpha-D-glucosamine 1-phosphate => UDP-N-acetyl-alpha-D-glucosamine. UTP + N-Acetyl-alpha-D-glucosamine 1-phosphate <=> Diphosphate + UDP-N-acetyl-alpha-D-glucosamine (R00416, EC 2.7.7.23). Catalysed by bifunctional UDP-N-acetylglucosamine pyrophosphorylase / glucosamine-1-phosphate N-acetyltransferase: glmU.
(5) UDP-N-acetyl-alpha-D-glucosamine => UDP-N-acetyl-3-(1-carboxyvinyl)-D-glucosamine. Phosphoenolpyruvate + UDP-N-acetyl-alpha-D-glucosamine <=> UDP-N-acetyl-3-(1-carboxyvinyl)-D-glucosamine + Orthophosphate (R00660, EC 2.5.1.7). Catalysed by UDP-N-acetylglucosamine 1-carboxyvinyltransferase: murA (AL518_07695).
(6) UDP-N-acetyl-3-(1-carboxyvinyl)-D-glucosamine => UDP-N-acetylmuramate. UDP-N-acetylmuramate + NAD+ <=> UDP-N-acetyl-3-(1-carboxyvinyl)-D-glucosamine + NADH + H+ (R03191, EC 1.3.1.98). Catalysed by UDP-N-acetylmuramate dehydrogenase: AL518_03425. Alternatively: UDP-N-acetylmuramate + NADP+ <=> UDP-N-acetyl-3-(1-carboxyvinyl)-D-glucosamine + NADPH + H+ (R03192, EC 1.3.1.98). Catalysed by UDP-N-acetylmuramate dehydrogenase: AL518_03425.

[Reaction sequence 2]
(1) alpha-D-Glucose => alpha-D-Glucose 6-phosphate. ATP + alpha-D-Glucose <=> ADP + alpha-D-Glucose 6-phosphate (R01786, EC 2.7.1.2). Catalysed by glucokinase: AL518_18205.
(2) alpha-D-Glucose 6-phosphate <=> D-Glucose 1-phosphate. D-Glucose 1-phosphate <=> alpha-D-Glucose 6-phosphate (R00959, EC 5.4.2.2). Catalysed by phosphoglucomutase: AL518_18950.
(3) D-Glucose 1-phosphate <=> UDP-glucose. UTP + D-Glucose 1-phosphate <=> Diphosphate + UDP-glucose (R00289, EC 2.7.7.9). Catalysed by UTP--glucose-1-phosphate uridylyltransferase: AL518_12455, galU (AL518_13560).

[Reaction sequence 3]
(1) alpha-D-Galactose => alpha-D-Galactose 1-phosphate. ATP + alpha-D-Galactose <=> ADP + alpha-D-Galactose 1-phosphate (R01092, EC 2.7.1.6). Catalysed by galactokinase: AL518_18645.
(2) alpha-D-Galactose 1-phosphate <=> UDP-alpha-D-galactose. UDP-glucose + alpha-D-Galactose 1-phosphate <=> D-Glucose 1-phosphate + UDP-alpha-D-galactose (R00955, EC 2.7.7.12). Catalysed by UDPglucose--hexose-1-phosphate uridylyltransferase: AL518_18640.

[Further reactions]
1,6-Anhydro-N-acetyl-beta-muramate => N-Acetylmuramic acid 6-phosphate. ATP + 1,6-Anhydro-N-acetyl-beta-muramate + H2O <=> ADP + N-Acetylmuramic acid 6-phosphate (R12755, EC 2.7.1.170). Catalysed by anhydro-N-acetylmuramic acid kinase: AL518_14520.
UDP-glucose => UDP-glucuronate. UDP-glucose + H2O + 2 NAD+ <=> UDP-glucuronate + 2 NADH + 2 H+ (R00286, EC 1.1.1.22). Catalysed by UDPglucose 6-dehydrogenase: AL518_12465.
N-Acetyl-D-glucosamine => N-Acetyl-D-glucosamine 6-phosphate. ATP + N-Acetyl-D-glucosamine <=> ADP + N-Acetyl-D-glucosamine 6-phosphate (R01201, EC 2.7.1.59). Catalysed by N-acetylglucosamine kinase: AL518_15765.
D-Fructose 6-phosphate <=> D-Mannose 6-phosphate. D-Mannose 6-phosphate <=> D-Fructose 6-phosphate (R00772, EC 5.3.1.8). Catalysed by mannose-6-phosphate isomerase: AL518_14705.
UDP-glucose <=> UDP-alpha-D-galactose (R00291, EC 5.1.3.2). Catalysed by UDP-glucose 4-epimerase: galE (AL518_12460), galE (AL518_18635).
D-Glucosamine 6-phosphate => D-Fructose 6-phosphate. D-Glucosamine 6-phosphate + H2O <=> D-Fructose 6-phosphate + Ammonia (R00765, EC 3.5.99.6). Catalysed by glucosamine-6-phosphate deaminase: AL518_19005.
UDP-N-acetyl-alpha-D-glucosamine <=> UDP-N-acetyl-D-mannosamine (R00420, EC 5.1.3.14). Catalysed by UDP-N-acetylglucosamine 2-epimerase (non-hydrolysing): AL518_03895.
N-Acetyl-D-mannosamine => N-Acetyl-D-mannosamine 6-phosphate. ATP + N-Acetyl-D-mannosamine <=> ADP + N-Acetyl-D-mannosamine 6-phosphate (R02705, EC 2.7.1.60). Catalysed by N-acylmannosamine kinase: AL518_07750.
N-Acetyl-D-mannosamine 6-phosphate <=> N-Acetyl-D-glucosamine 6-phosphate. N-Acetyl-D-glucosamine 6-phosphate <=> N-Acetyl-D-mannosamine 6-phosphate (R02087, EC 5.1.3.9). Catalysed by N-acylglucosamine-6-phosphate 2-epimerase: AL518_07755.
N-Acetyl-D-glucosamine 6-phosphate => D-Glucosamine 6-phosphate. N-Acetyl-D-glucosamine 6-phosphate + H2O <=> D-Glucosamine 6-phosphate + Acetate (R02059, EC 3.5.1.25). Catalysed by N-acetylglucosamine-6-phosphate deacetylase: AL518_19010.
N-Acetyl-D-glucosamine => N-Acetyl-D-glucosamine 6-phosphate. Protein N(pi)-phospho-L-histidine + N-Acetyl-D-glucosamine <=> Protein histidine + N-Acetyl-D-glucosamine 6-phosphate (R05199, EC 2.7.1.193). Catalysed by sugar PTS system EIIA component: AL518_18380; N-acetylglucosamine PTS system EIICBA or EIICB component: AL518_19000.
Chitobiose => N-Acetyl-D-glucosamine. Chitobiose + H2O <=> 2 N-Acetyl-D-glucosamine (R00022, EC 3.2.1.52). Catalysed by beta-N-acetylhexosaminidase: AL518_13630; hexosaminidase: AL518_18980.
N-Acetylmuramic acid 6-phosphate <=> N-Acetyl-D-glucosamine 6-phosphate. (R)-Lactate + N-Acetyl-D-glucosamine 6-phosphate <=> N-Acetylmuramic acid 6-phosphate + H2O (R08555, EC 4.2.1.126). Catalysed by N-acetylmuramic acid 6-phosphate etherase: murQ (AL518_11030).
N-Acetylmuramate => N-Acetylmuramic acid 6-phosphate. N-Acetylmuramate + Protein N(pi)-phospho-L-histidine <=> N-Acetylmuramic acid 6-phosphate + Protein histidine (R08559, EC 2.7.1.192). Catalysed by sugar PTS system EIIA component: AL518_18380; N-acetylmuramic acid PTS system EIICB component: AL518_11025.
alpha-D-Glucose 6-phosphate <=> beta-D-Fructose 6-phosphate (R02740, EC 5.3.1.9). Catalysed by glucose-6-phosphate isomerase: AL518_03075.
alpha-D-Glucose 6-phosphate <=> D-Fructose 6-phosphate (R13199, EC 5.3.1.9). Catalysed by glucose-6-phosphate isomerase: AL518_03075.
D-Glucose 1-phosphate <=> ADP-glucose. ATP + D-Glucose 1-phosphate <=> Diphosphate + ADP-glucose (R00948, EC 2.7.7.27). Catalysed by glucose-1-phosphate adenylyltransferase: glgC (AL518_05230).
D-Mannose => D-Mannose 6-phosphate. Protein N(pi)-phospho-L-histidine + D-Mannose <=> Protein histidine + D-Mannose 6-phosphate (R02630, EC 2.7.1.191). Catalysed by mannose PTS system EIIAB component: AL518_14165; mannose PTS system EIIC component: AL518_14160; mannose PTS system EIID component: AL518_14155.
D-Fructose => D-Fructose 6-phosphate. ATP + D-Fructose <=> ADP + D-Fructose 6-phosphate (R00760, EC 2.7.1.4). Catalysed by fructokinase: AL518_16215, AL518_09560, AL518_10635.
D-Glucose => alpha-D-Glucose 6-phosphate. Protein N(pi)-phospho-L-histidine + D-Glucose <=> Protein histidine + alpha-D-Glucose 6-phosphate (R02738, EC 2.7.1.199). Catalysed by sugar PTS system EIIA component: AL518_18380; glucose PTS system EIICB or EIICBA component: AL518_13180; maltose/glucose PTS system EIICB component: AL518_00170, AL518_14690.

[Other genes on the map]
nanA (AL518_08080): N-acetylneuraminate lyase [K01639; EC 4.1.3.3]
AL518_03890: UDP-N-acetyl-D-mannosamine dehydrogenase [K02472; EC 1.1.1.336]
AL518_10040: gfo/Idh/MocA family oxidoreductase [K13020; EC 1.1.1.335]
AL518_15205: bifunctional UDP-4-amino-4-deoxy-L-arabinose formyltransferase/UDP-glucuronic acid oxidase ArnA [K10011; EC 2.1.2.13, 1.1.1.305]
AL518_15215: UDP-4-amino-4-deoxy-L-arabinose aminotransferase [K07806; EC 2.6.1.87]
AL518_15210: undecaprenyl-phosphate 4-deoxy-4-formamido-L-arabinose transferase [K10012; EC 2.4.2.53]
AL518_15200: 4-deoxy-4-formamido-L-arabinose-phosphoundecaprenol deformylase [K13014; EC 3.5.1.-]

[Compounds on the reference map, across all species]
UDP-glucose; D-Glucose; UDP-N-acetyl-alpha-D-glucosamine; UDP-alpha-D-galactose; D-Fructose 6-phosphate; D-Fructose; GDP-mannose; D-Glucose 1-phosphate; CMP-N-acetylneuraminate; N-Acetyl-D-glucosamine; D-Mannose; UDP-glucuronate; D-Xylose; UDP-D-xylose; D-Glucuronate; UDP-N-acetyl-D-galactosamine; D-Arabinose; L-Arabinose; alpha-D-Glucose; N-Acetylneuraminate; D-Mannose 6-phosphate; GDP-L-fucose; D-Glucosamine; D-Galacturonate; D-Glucosamine 6-phosphate; N-Acetyl-D-glucosamine 6-phosphate; GDP-glucose; alpha-D-Galactose 1-phosphate; Chitin; ADP-glucose; CDP-glucose; UDP-D-galacturonate; D-Mannose 1-phosphate; N-Acetyl-D-mannosamine; alpha-D-Glucose 6-phosphate; Pectin; Chitosan; UDP-L-arabinose; GDP-D-mannuronate; alpha-D-Galactose; Ferricytochrome b5; Ferrocytochrome b5; L-Fucose; UDP-N-acetylmuramate; N-Acetyl-D-galactosamine; UDP-N-acetyl-D-mannosamine; CDP-4-dehydro-6-deoxy-D-glucose; GDP-4-dehydro-6-deoxy-D-mannose; UDP-apiose; Chitobiose; CDP-abequose; UDP-L-rhamnose; GDP-L-galactose; 1,4-beta-D-Xylan; Arabinan; N-Acetylmuramate; GDP-6-deoxy-D-talose; L-Fucose 1-phosphate; GDP-6-deoxy-D-mannose; N-Glycoloyl-neuraminate; CDP-3,6-dideoxy-D-glucose; CDP-3,6-dideoxy-D-mannose; CMP-N-glycoloylneuraminate; UDP-alpha-D-galactofuranose; beta-L-Arabinose 1-phosphate; 1-Phospho-alpha-D-galacturonate; UDP-4-dehydro-6-deoxy-D-glucose; N-Acetyl-D-mannosamine 6-phosphate; CDP-4-dehydro-3,6-dideoxy-D-glucose; N-Acetyl-alpha-D-glucosamine 1-phosphate; UDP-N-acetyl-2-amino-2-deoxy-D-glucuronate; UDP-2-acetamido-4-dehydro-2,6-dideoxyglucose; UDP-2-acetamido-4-amino-2,4,6-trideoxy-alpha-D-glucose; UDP-N-acetyl-3-(1-carboxyvinyl)-D-glucosamine; D-Glucuronate 1-phosphate; D-Glucosaminide; alpha-D-Glucosamine 1-phosphate; UDP-N-acetyl-D-mannosaminouronate; N-Acetylneuraminate 9-phosphate; D-Galactosamine 6-phosphate; UDP-6-sulfoquinovose; UDP-N-acetyl-D-galactosaminuronic acid; GDP-L-gulose; UDP-L-Ara4N; UDP-L-Ara4FN; UDP-L-Ara4O; Undecaprenyl phosphate alpha-L-Ara4FN; Undecaprenyl phosphate alpha-L-Ara4N; alpha-D-Arabinopyranose 1-phosphate; N-Acetylmuramic acid 6-phosphate; GDP-D-arabinopyranose; CDP-4-dehydro-3,6-dideoxy-D-glucose epimer; CDP-ascarylose; UDP-4-keto-rhamnose; N-Acetyl-alpha-D-galactosamine 1-phosphate; UDP-L-arabinofuranose; UDP-2,3-diacetamido-2,3-dideoxy-alpha-D-glucuronate; UDP-2,3-diacetamido-2,3-dideoxy-alpha-D-mannuronate; 1,6-Anhydro-N-acetyl-beta-muramate; UDP-2-acetamido-2,6-dideoxy-beta-L-arabino-hexos-4-ulose; UDP-4-amino-4,6-dideoxy-N-acetyl-beta-L-altrosamine; UDP-2,4-bis(acetamido)-2,4,6-trideoxy-beta-L-altropyranose; 2,4-Bis(acetamido)-2,4,6-trideoxy-beta-L-altropyranose; Pseudaminic acid; CMP-pseudaminic acid; UDP-N,N'-diacetylbacillosamine; UDP-2-acetamido-3-amino-2,3-dideoxy-alpha-D-glucuronate; UDP-2-acetamido-2-deoxy-alpha-D-ribo-hex-3-uluronate; N,N'-Diacetyllegionaminate; CMP-N,N'-diacetyllegionaminate; 2,4-Diacetamido-2,4,6-trideoxy-D-mannopyranose; GDP-4-amino-4,6-dideoxy-alpha-D-mannose; GDP-4-acetamido-4,6-dideoxy-alpha-D-mannose; 3-Deoxy-D-glycero-D-galacto-non-2-ulopyranosonate; N-Acetylmuramic acid alpha-1-phosphate; 3-Deoxy-D-glycero-D-galacto-non-2-ulopyranosonate 9-phosphate; CMP-3-deoxy-D-glycero-D-galacto-non-2-ulopyranosonate; alpha-D-Galactosamine 1-phosphate

This pathway is Amino sugar and nucleotide sugar metabolism - Hafnia paralvei.
KEGG pathway hpar00520
Class: Metabolism > Carbohydrate metabolism

[Modules complete in this genome]
UDP-Glc biosynthesis, Glc => UDP-Glc (M00549)
UDP-Gal biosynthesis, Gal => UDP-Gal (M00554)
UDP-GlcNAc biosynthesis, prokaryotes, Fru-6P => UDP-GlcNAc (M00909)
UDP-MurNAc biosynthesis, Fru-6P => UDP-MurNAc (M00995)

[Related pathways]
Glycolysis / Gluconeogenesis; Pentose and glucuronate interconversions; Fructose and mannose metabolism; Galactose metabolism; Ascorbate and aldarate metabolism; Starch and sucrose metabolism; Polyketide sugar unit biosynthesis; Acarbose and validamycin biosynthesis; Lipopolysaccharide biosynthesis; Peptidoglycan biosynthesis
